A KEGG organism pathway
Organism: Hymenobacter taeanensis (Prokaryotes > Bacteria > Bacteroidota > Hymenobacter)
The steps and any description are KEGG's general ones. This genome's genes are matched to them by orthology.

[Interactions and regulation (reference wiring, genes placed by orthology)]
  HMJ29_15805 [cheA] activates HMJ29_15795 [cheY] and HMJ29_00400 [cheB] group (HMJ29_00400 [cheB], HMJ29_15800 [cheB], HMJ29_19660 [cheB], HMJ29_00395 [cheBR]) by phosphorylation.
  HMJ29_15795 [cheY] dissociates from HMJ29_15810 [cheC].

[Genes]
  HMJ29_15805: chemotaxis protein CheA [K03407; EC 2.7.13.3]
  HMJ29_15790: chemotaxis protein CheW [K03408]
  HMJ29_15795: response regulator [K03413]
  HMJ29_15810: hypothetical protein [K03410]
  HMJ29_00400: chemotaxis protein CheB [K03412; EC 3.1.1.61, 3.5.1.44]
  HMJ29_15800: hypothetical protein [K03412; EC 3.1.1.61, 3.5.1.44]
  HMJ29_19660: chemotaxis protein CheB [K03412; EC 3.1.1.61, 3.5.1.44]
  HMJ29_00395: PAS domain-containing protein [K13924; EC 2.1.1.80, 3.1.1.61]

The pathway described above: Bacterial chemotaxis - Hymenobacter taeanensis
KEGG pathway hts02030
Class: Cellular Processes > Cell motility
